Urea degradation in Bermanella marisrubri

Class: Nitrogen metabolism. Proteins placed by automatic annotation (unreviewed entries).

Sub-pathway: CO(2) and NH(3) from urea (urease route)
Step 1 of 1: urease (EC 3.5.1.5). Genes: ureC (RED65_07219, Q1MZ29), ureB (RED65_07214, Q1MZ30), ureA (RED65_07209, Q1MZ31)
  urea + 2 H2O + H(+) = hydrogencarbonate + 2 NH4(+) [RHEA:20557]
